UDP-alpha-D-glucuronate biosynthesis in Amycolatopsis eburnea

Class: Nucleotide-sugar biosynthesis. Proteins placed by automatic annotation (unreviewed entries).

Sub-pathway: UDP-alpha-D-glucuronate from UDP-alpha-D-glucose
Step 1 of 1: UDP-glucose 6-dehydrogenase (EC 1.1.1.22). Genes: EIY87_18540 (A0A427TCX4), EIY87_10765 (A0A427TEE0)
  UDP-alpha-D-glucose + 2 NAD(+) + H2O = UDP-alpha-D-glucuronate + 2 NADH + 3 H(+) [RHEA:23596]
